Organism: Micrococcus terreus. Proteins placed by automatic annotation (unreviewed entries).

Sub-pathway: glycine from L-threonine
Step 2 of 2: glycine C-acetyltransferase (EC 2.3.1.29). Genes: kbl (SAMN04487966_10814, A0A1I7MNZ1)
  glycine + acetyl-CoA = (2S)-2-amino-3-oxobutanoate + CoA [RHEA:20736]

Pathway: L-threonine degradation via oxydo-reductase pathway (amino-acid degradation) in Micrococcus terreus.
